Pentose and glucuronate interconversions - Salvelinus namaycush (lake trout)
KEGG pathway snh00040
Organism: Salvelinus namaycush (lake trout) (Eukaryotes > Animals > Fishes > other Teleostei)
Derived from the reference map by orthology, which does not show that the pathway is active here.
Class: Metabolism > Carbohydrate metabolism

## Glucuronate pathway (uronate pathway) (module M00014, complete in this genome)
1. UDP-glucose <=> UDP-glucuronate. UDP-glucose + H2O + 2 NAD+ <=> UDP-glucuronate + 2 NADH + 2 H+ (R00286, EC 1.1.1.22). Catalysed by UDPglucose 6-dehydrogenase: 120021731, 120056633.
2. UDP-glucuronate <=> beta-D-Glucuronoside. UDP-glucuronate + ROH <=> UDP + beta-D-Glucuronoside (R01383, EC 2.4.1.17). Catalysed by glucuronosyltransferase: 120020664, ugt5g2 (120021028), 120025251, 120025253, 120025254, 120025256, 120025905, 120030447, 120042624, 120045119, 120046357, 120046563, 120046571, 120046577, 120049604, 120051164, 120056821, 120057699, ugt5e1 (120061240), 120063118, 120064326, 120064404, 120066452.
3. beta-D-Glucuronoside => D-Glucuronate. H2O + beta-D-Glucuronoside <=> D-Glucuronate + Alcohol (R01478, EC 3.2.1.31). Catalysed by beta-glucuronidase: 120032715, 120056817.
4. D-Glucuronate <=> L-Gulonate. L-Gulonate + NADP+ <=> D-Glucuronate + NADPH + H+ (R01481, EC 1.1.1.2). Catalysed by alcohol dehydrogenase (NADP+): 120052646, 120054553, akr1a1a (120063312).
5. L-Gulonate <=> 3-Dehydro-L-gulonate. L-Gulonate + NAD+ <=> 3-Dehydro-L-gulonate + NADH + H+ (R02640, EC 1.1.1.45). Catalysed by L-gulonate 3-dehydrogenase: cryl1 (120058412).
6. 3-Dehydro-L-gulonate <=> L-Xylulose. 3-Dehydro-L-gulonate <=> L-Xylulose + CO2 (R01905, EC 4.1.1.34). Catalysed by dehydro-L-gulonate decarboxylase: bkgd (120030214).
7. L-Xylulose <=> Xylitol. Xylitol + NADP+ <=> L-Xylulose + NADPH + H+ (R01904, EC 1.1.1.10). Catalysed by L-xylulose reductase: dcxr (120029771).
8. Xylitol <=> D-Xylulose. Xylitol + NAD+ <=> D-Xylulose + NADH + H+ (R01896, EC 1.1.1.14). Catalysed by L-iditol 2-dehydrogenase: 120046397.
9. D-Xylulose <=> D-Xylulose 5-phosphate. ATP + D-Xylulose <=> ADP + D-Xylulose 5-phosphate (R01639, EC 2.7.1.17). Catalysed by xylulokinase: xylb (120051027).

## Further reactions
* D-Glucose 1-phosphate => UDP-glucose. UTP + D-Glucose 1-phosphate <=> Diphosphate + UDP-glucose (R00289, EC 2.7.7.9). Catalysed by UTP--glucose-1-phosphate uridylyltransferase: 120032407, 120041727, 120042934, 120065467.
* D-Glucuronate <=> D-Glucuronate 1-phosphate. ATP + D-Glucuronate <=> ADP + D-Glucuronate 1-phosphate (R01476, EC 2.7.1.43). Catalysed by glucuronokinase: 120028596.
* Xylitol <=> D-Xylose. Xylitol + NADP+ <=> D-Xylose + NADPH + H+ (R01431, EC 1.1.1.21). Catalysed by aldehyde reductase: 120049874.
* D-Xylose => D-Xylonolactone. D-Xylose + NADP+ <=> D-Xylonolactone + NADPH + H+ (R01430, EC 1.1.1.179). Catalysed by dihydrodiol dehydrogenase / D-xylose 1-dehydrogenase (NADP): 120025366, 120036864, 120036866, 120057905.
* D-Xylose <=> D-Xylulose (R01432, EC 5.3.1.5). Catalysed by xylose isomerase: 120047668.
* D-Ribulose 5-phosphate <=> D-Xylulose 5-phosphate (R01529, EC 5.1.3.1). Catalysed by ribulose-phosphate 3-epimerase: rpe (120058437).
* D-Ribulose <=> D-Ribulose 5-phosphate. ATP + D-Ribulose <=> ADP + D-Ribulose 5-phosphate (R01526, EC 2.7.1.47). Catalysed by D-ribulokinase: fggy (120056036).
* L-Arabitol <=> L-Arabinose. L-Arabitol + NAD+ <=> L-Arabinose + NADH + H+ (R01758, EC 1.1.1.21). Catalysed by aldehyde reductase: 120049874.
* L-Arabitol <=> L-Arabinose. L-Arabitol + NADP+ <=> L-Arabinose + NADPH + H+ (R01759, EC 1.1.1.21). Catalysed by aldehyde reductase: 120049874.
* D-Ribitol 5-phosphate <=> CDP-ribitol. CTP + D-Ribitol 5-phosphate <=> Diphosphate + CDP-ribitol (R02921, EC 2.7.7.40). Catalysed by D-ribitol-5-phosphate cytidylyltransferase: 120047145.

## Modules complete in this genome
* Glucuronate pathway (uronate pathway) (M00014)
